D-alanine biosynthesis in Staphylococcus piscifermentans

Class: Amino-acid biosynthesis. Proteins placed by automatic annotation (unreviewed entries).

Sub-pathway: D-alanine from L-alanine
Step 1 of 1: alanine racemase (EC 5.1.1.1). Genes: alr1 (SPI02_21030, A0A239TTY9)
  L-alanine = D-alanine [RHEA:20249]
